3-deoxy-D-manno-octulosonate biosynthesis in Ketogulonicigenium vulgare WSH-001

Class: Carbohydrate biosynthesis. Proteins placed by automatic annotation (unreviewed entries).

Sub-pathway: 3-deoxy-D-manno-octulosonate from D-ribulose 5-phosphate
Step 2 of 3: 3-deoxy-8-phosphooctulonate synthase (EC 2.5.1.55). Genes: kdsA (KVU_2449, F9Y7J2)
  D-arabinose 5-phosphate + phosphoenolpyruvate + H2O = 3-deoxy-alpha-D-manno-2-octulosonate-8-phosphate + phosphate [RHEA:14053]
